Pathway: Novobiocin biosynthesis - Pantoea alhagi
KEGG pathway palh00401
Organism: Pantoea alhagi (Prokaryotes > Bacteria > Enterobacteria > Pantoea)
Derived from the reference map by orthology, which does not show that the pathway is active here.
Class: Metabolism > Biosynthesis of other secondary metabolites

## Reactions
  L-Tyrosine <=> 3-(4-Hydroxyphenyl)pyruvate. L-Tyrosine + 2-Oxoglutarate <=> 3-(4-Hydroxyphenyl)pyruvate + L-Glutamate (R00734, EC 2.6.1.1, 2.6.1.57, 2.6.1.9). Catalysed by aspartate aminotransferase: B1H58_00110; histidinol-phosphate aminotransferase: B1H58_14635; aromatic-amino-acid transaminase: B1H58_09315.
  Prephenate => 3-(4-Hydroxyphenyl)pyruvate. Prephenate + NAD+ <=> 3-(4-Hydroxyphenyl)pyruvate + CO2 + NADH + H+ (R01728, EC 1.3.1.12). Catalysed by chorismate mutase / prephenate dehydrogenase: tyrA (B1H58_11755).
